A KEGG organism pathway
Organism: Meiothermus taiwanensis (Prokaryotes > Bacteria > Deinococcota > Meiothermus)
Derived from the reference map by orthology, which does not show that the pathway is active here.

Reactions:
L-Tyrosine <=> 3-(4-Hydroxyphenyl)pyruvate. L-Tyrosine + 2-Oxoglutarate <=> 3-(4-Hydroxyphenyl)pyruvate + L-Glutamate (R00734, EC 2.6.1.1, 2.6.1.9). Catalysed by aspartate aminotransferase: Mtai_v1c20230; histidinol-phosphate aminotransferase: Mtai_v1c17550, Mtai_v1c07160.
Prephenate => 3-(4-Hydroxyphenyl)pyruvate. Prephenate + NAD+ <=> 3-(4-Hydroxyphenyl)pyruvate + CO2 + NADH + H+ (R01728, EC 1.3.1.12). Catalysed by prephenate dehydrogenase: Mtai_v1c08810.

Name of this pathway: Novobiocin biosynthesis - Meiothermus taiwanensis
KEGG pathway mtai00401
Class: Metabolism > Biosynthesis of other secondary metabolites
